Organism: Brassica oleracea
Source: MapMan bin assignment (PLAZA 5.0)

Genes assigned to this bin (6):
BolC8t48892H, BolC9t55325H, BolC5t29474H, BolC1t03479H, BolC9t53098H, BolC3t16096H

MapMan bin: Vesicle trafficking > ER export trafficking > Coat protein II (COPII) coatomer machinery > coat protein recruiting > small GTPase (Sar1)
Identifier: 22.1.1.2.1
Parent bin: Vesicle trafficking > ER export trafficking > Coat protein II (COPII) coatomer machinery > coat protein recruiting
